Tyrosine metabolism - Natrinema pallidum
KEGG pathway npl00350
Organism: Natrinema pallidum (Prokaryotes > Archaea > Methanobacteriota > Natrinema)
Genes are placed on KEGG's reference pathway by orthology. The organism may not use every step.
Class: Metabolism > Amino acid metabolism

## Reactions
- L-Tyrosine <=> 3-(4-Hydroxyphenyl)pyruvate. L-Tyrosine + 2-Oxoglutarate <=> 3-(4-Hydroxyphenyl)pyruvate + L-Glutamate (R00734, EC 2.6.1.1, 2.6.1.9). Catalysed by aspartate aminotransferase: FGF80_03580, FGF80_13325, FGF80_03965; histidinol-phosphate aminotransferase: FGF80_01750.
- L-Tyrosine => Tyramine. L-Tyrosine <=> Tyramine + CO2 (R00736, EC 4.1.1.25). Catalysed by tyrosine decarboxylase / aspartate 1-decarboxylase: mfnA (FGF80_15110).
